AGORA2 Clostridiales sp 1 7 47FAA: Drug metabolism
Organism: Clostridiales sp 1 7 47FAA
6 reactions and 8 genes.

- Chloramphenicol + H+ + NADPH ⇌ H2O + NADP+ + Nitrosochloramphenicol in the cytosol. Chloramphenicol Microbiota nitroreduction, encoded by 457421.5.2360.peg or 457421.5.2374.peg or 457421.5.4256.peg or 457421.5.5138.peg.
- Clonazepam + 3 H+ + 3 NADPH ⇌ 7-Aminoclonazepam + 2 H2O + 3 NADP+ in the cytosol. Clonazepam Microbiota nitroreduction, encoded by 457421.5.2360.peg or 457421.5.2374.peg or 457421.5.4256.peg or 457421.5.5138.peg.
- Gemcitabine + H2O + H+ → 2,2-Difluorodeoxyuridine + Ammonium in the cytosol. Cytidine Deaminase (Gemcitabine), encoded by 457421.5.2084.peg.
- 5-Fluorocytosine + H2O + H+ → 5-Fluorouracil + Ammonium in the cytosol. Cytosine Deaminase (5-Fluorocytosine), encoded by 457421.5.2505.peg.
- H2O + Lactulose → D-Fructose + D-Galactose in the extracellular space. B-Galactosidase (Lactulose), Extracellular, encoded by 457421.5.4566_8.peg or 457421.5.5089_8.peg.
- 3 H+ + 3 NADPH + Nitrazepam, Benzalin, Neozepam ⇌ 7-Amino Nitrozepam + 2 H2O + 3 NADP+ in the cytosol. Nitrazepam Microbiota nitroreduction, encoded by 457421.5.2360.peg or 457421.5.2374.peg or 457421.5.4256.peg or 457421.5.5138.peg.

Genes: 457421.5.2360.peg, 457421.5.2374.peg, 457421.5.4256.peg, 457421.5.5138.peg, 457421.5.2084.peg, 457421.5.2505.peg, 457421.5.4566_8.peg, 457421.5.5089_8.peg